(S)-allantoin degradation in Hoyosella subflava DQS3-9A1

Class: Nitrogen metabolism. Proteins placed by automatic annotation (unreviewed entries).

Sub-pathway: (S)-ureidoglycolate from allantoate (aminidohydrolase route)
Step 1 of 1: allantoicase (EC 3.5.3.4). Genes: alc (AS9A_4183, F6EK75)
  allantoate + H2O = (S)-ureidoglycolate + urea [RHEA:11016]
